D-tagatose 6-phosphate degradation in Paenibacillus etheri

Class: Carbohydrate metabolism. Proteins placed by automatic annotation (unreviewed entries).

Sub-pathway: D-glyceraldehyde 3-phosphate and glycerone phosphate from D-tagatose 6-phosphate
Step 1 of 2: tagatose-6-phosphate kinase (EC 2.7.1.144). Genes: deoK (UQ64_22420, A0A0W1AV85), UQ64_08835 (A0A0W1B0A5)
  D-tagatofuranose 6-phosphate + ATP = D-tagatofuranose 1,6-bisphosphate + ADP + H(+) [RHEA:12420]
